Organism: Sclerotinia trifoliorum. Proteins placed by automatic annotation (unreviewed entries).

Sub-pathway: L-leucine from 3-methyl-2-oxobutanoate
Step 2 of 4: 3-isopropylmalate dehydratase (EC 4.2.1.33). Genes: SCLTRI_LOCUS9223 (A0A8H2W2R9)
  (2R,3S)-3-isopropylmalate = (2S)-2-isopropylmalate [RHEA:32287]
Step 3 of 4: 3-isopropylmalate dehydrogenase (EC 1.1.1.85). Genes: SCLTRI_LOCUS2668 (A0A8H2ZM21)
  (2R,3S)-3-isopropylmalate + NAD(+) = 4-methyl-2-oxopentanoate + CO2 + NADH [RHEA:32271]

Pathway: L-leucine biosynthesis (amino-acid biosynthesis) in Sclerotinia trifoliorum.
